Oxidative phosphorylation - Paenibacillus lentus
KEGG pathway plen00190
Organism: Paenibacillus lentus (Prokaryotes > Bacteria > Bacilli > Paenibacillus)
Genes are placed on KEGG's reference pathway by orthology. The organism may not use every step.
Class: Metabolism > Energy metabolism

## Reactions
* Succinate + Quinone => Fumarate + Hydroquinone. Quinone + Succinate <=> Hydroquinone + Fumarate (R02164, EC 1.3.5.1). Catalysed by succinate dehydrogenase flavoprotein subunit: sdhA (EIM92_08970); succinate dehydrogenase iron-sulfur subunit: sdhB (EIM92_08975); succinate dehydrogenase cytochrome b subunit: EIM92_08965.

## Other genes on the map
* EIM92_08795: NAD(P)/FAD-dependent oxidoreductase [K03885; EC 1.6.5.9]
* EIM92_08845: NAD(P)/FAD-dependent oxidoreductase [K03885; EC 1.6.5.9]
* EIM92_00835: NAD(P)/FAD-dependent oxidoreductase [K03885; EC 1.6.5.9]
* EIM92_14345: ubiquinol-cytochrome c reductase iron-sulfur subunit [K03886; EC 7.1.1.8]
* EIM92_14350: cytochrome b6 [K03887; EC 7.1.1.8]
* EIM92_14355: c-type cytochrome [K03888; EC 7.1.1.8]
* EIM92_08645: protoheme IX farnesyltransferase [K02257; EC 2.5.1.141]
* EIM92_00715: cytochrome C oxidase subunit IV [K02277; EC 7.1.1.9]
* EIM92_00720: cytochrome (ubi)quinol oxidase subunit III [K02276; EC 7.1.1.9]
* ctaD (EIM92_00725): cytochrome c oxidase subunit I [K02274; EC 7.1.1.9]
* coxB (EIM92_00730): cytochrome c oxidase subunit II [K02275; EC 7.1.1.9]
* EIM92_20230: cytochrome C oxidase subunit II [K02275; EC 7.1.1.9]
* EIM92_08740: heme A synthase [K02259; EC 1.17.99.9]
* qoxD (EIM92_01630): cytochrome aa3 quinol oxidase subunit IV [K02829; EC 7.1.1.5]
* EIM92_01635: cytochrome o ubiquinol oxidase subunit III [K02828; EC 7.1.1.5]
* qoxB (EIM92_01640): cytochrome aa3 quinol oxidase subunit I [K02827; EC 7.1.1.5]
* qoxA (EIM92_01645): cytochrome aa3 quinol oxidase subunit II [K02826; EC 7.1.1.5]
* EIM92_05925: cytochrome ubiquinol oxidase subunit I [K00425; EC 7.1.1.7]
* EIM92_08055: cytochrome ubiquinol oxidase subunit I [K00425; EC 7.1.1.7]
* cydB (EIM92_05930): cytochrome d ubiquinol oxidase subunit II [K00426; EC 7.1.1.7]
* EIM92_08060: cytochrome d ubiquinol oxidase subunit II [K00426; EC 7.1.1.7]
* atpA (EIM92_06360): F0F1 ATP synthase subunit alpha [K02111; EC 7.1.2.2, 7.2.2.1]
* atpD (EIM92_06370): F0F1 ATP synthase subunit beta [K02112; EC 7.1.2.2, 7.2.2.1]
* EIM92_06365: F0F1 ATP synthase subunit gamma [K02115]
* EIM92_06355: F0F1 ATP synthase subunit delta [K02113]
* EIM92_06375: F0F1 ATP synthase subunit epsilon [K02114]
* atpB (EIM92_06340): ATP synthase F0 subunit A [K02108]
* EIM92_06345: F0F1 ATP synthase subunit C [K02110]
* EIM92_07920: manganese-dependent inorganic pyrophosphatase [K15986; EC 3.6.1.1]
* ppaX (EIM92_03910): pyrophosphatase PpaX [K06019; EC 3.6.1.1]

## Modules complete in this genome
* Cytochrome bc1 complex respiratory unit (M00151)
* Cytochrome c oxidase, prokaryotes (M00155)
* Cytochrome aa3-600 menaquinol oxidase (M00416)
